MapMan bin: RNA biosynthesis > RNA polymerase II-dependent transcription > transcription initiation > TFIIf basal transcription factor heterodimer > subunit alpha
Species: Zea mays
Database: MapMan bin assignment (MapMan store resource 537)
Identifier: 15.3.3.4.1
Parent bin: RNA biosynthesis > RNA polymerase II-dependent transcription > transcription initiation > TFIIf basal transcription factor heterodimer

Genes assigned to this bin (2):
- LOC100282440 (uncharacterized LOC100282440)
- LOC103639350 (transcription initiation factor IIF subunit alpha)
